# Multi-process regulation > Rop-GTPase regulatory system > ROP GTPase effector activities > GTPase effector (RIC)

Organism: Oryza brachyantha
Source: MapMan bin assignment (PLAZA 5.0)

Genes assigned to this bin (8):
- OB02G43390
- OB01G50610
- LOC107304058 (CRIB domain-containing protein RIC10-like)
- OB01G47550
- LOC102713643 (CRIB domain-containing protein RIC10-like)
- OB11G20370
- LOC102719551 (CRIB domain-containing protein RIC10-like)
- LOC102720341 (CRIB domain-containing protein RIC7-like)

Identifier: 27.4.5.2
Parent bin: Multi-process regulation > Rop-GTPase regulatory system > ROP GTPase effector activities
